D-alanine biosynthesis in Pseudolysinimonas yzui

Class: Amino-acid biosynthesis. Proteins placed by automatic annotation (unreviewed entries).

Sub-pathway: D-alanine from L-alanine
Step 1 of 1: alanine racemase (EC 5.1.1.1). Genes: alr (GCM10011600_21850, A0A8J3GRC3)
  L-alanine = D-alanine [RHEA:20249]
